Organism: Sorghum bicolor
Source: MapMan bin assignment (PLAZA 5.0)

Genes assigned to this bin (2):
- LOC8080217 (anthranilate synthase alpha subunit 1, chloroplastic)
- LOC110431603 (anthranilate synthase alpha subunit 2, chloroplastic)

MapMan bin: Amino acid metabolism > biosynthesis > shikimate family > tryptophan > anthranilate synthase heterodimer > subunit alpha
Identifier: 4.1.5.3.1.1
Parent bin: Amino acid metabolism > biosynthesis > shikimate family > tryptophan > anthranilate synthase heterodimer
